MapMan bin: Lipid metabolism > lipid degradation > glycerol metabolism > NAD-dependent glycerol-3-phosphate dehydrogenase
Species: Oryza brachyantha
Database: MapMan bin assignment (PLAZA 5.0)
Identifier: 5.7.4.3
Parent bin: Lipid metabolism > lipid degradation > glycerol metabolism

Genes assigned to this bin (3):
- LOC102710128 (probable glycerol-3-phosphate dehydrogenase [NAD(+)] 3, cytosolic)
- LOC102712033 (probable glycerol-3-phosphate dehydrogenase [NAD(+)] 2, cytosolic)
- OB01G52590
